Purine and Pyrimidine Biosynthesis in Roseimaritima ulvae DSM 25454
Subsystem of EMBL GEMs Roseimaritima ulvae DSM 25454, a genome-scale metabolic model of Roseimaritima ulvae DSM 25454. It holds 22 reactions and 23 genes.
The model file names no subsystems; reactions are grouped by the subsystem or pathway that their identifiers have in BiGG, VMH, KEGG or MetaCyc, so a group may be only a fragment of its pathway.

reaction | equation | compartment | EC | gene rule | PMID
Adenylosuccinate synthase | L-Aspartate + GTP + IMP -> N6-(1,2-Dicarboxyethyl)-AMP + GDP + 2 H+ + Phosphate | cytosol | 6.3.4.4 | WP_068131187.1 | -
Adenylsuccinate lyase | N6-(1,2-Dicarboxyethyl)-AMP <-> AMP + Fumarate | cytosol | 4.3.2.2 | WP_084425925.1 | -
Adenylosuccinate lyase | (S)-2-[5-Amino-1-(5-phospho-D-ribosyl)imidazole-4-carboxamido]succinate <-> 5-Amino-1-(5-Phospho-D-ribosyl)imidazole-4-carboxamide + Fumarate | cytosol | 4.3.2.2 | WP_084425925.1 | -
Phosphoribosylaminoimidazolecarboxamide formyltransferase | 10-Formyltetrahydrofolate + 5-Amino-1-(5-Phospho-D-ribosyl)imidazole-4-carboxamide <-> 5-Formamido-1-(5-phospho-D-ribosyl)imidazole-4-carboxamide + 5,6,7,8-Tetrahydrofolate | cytosol | 2.1.2.3 | WP_084428015.1 | -
IMP cyclohydrolase | H2O + IMP <-> 5-Formamido-1-(5-phospho-D-ribosyl)imidazole-4-carboxamide | cytosol | 3.5.4.10 | WP_084428015.1 | -
Phosphoribosylglycinamide formyltransferase | 10-Formyltetrahydrofolate + N1-(5-Phospho-D-ribosyl)glycinamide <-> N2-Formyl-N1-(5-phospho-D-ribosyl)glycinamide + H+ + 5,6,7,8-Tetrahydrofolate | cytosol | 2.1.2.2 | WP_068131971.1 | -
Phosphoribosylformylglycinamidine synthase | ATP + N2-Formyl-N1-(5-phospho-D-ribosyl)glycinamide + L-Glutamine + H2O -> ADP + 2-(Formamido)-N1-(5-phospho-D-ribosyl)acetamidine + L-Glutamate + H+ + Phosphate | cytosol | 6.3.5.3 | WP_068136727.1 and WP_068142822.1 | -
Phosphoribosylaminoimidazole synthase | ATP + 2-(Formamido)-N1-(5-phospho-D-ribosyl)acetamidine -> ADP + 5-amino-1-(5-phospho-D-ribosyl)imidazole + 2 H+ + Phosphate | cytosol | 6.3.3.1 | WP_068130579.1 | -
Phosphoribosylaminoimidazole carboxylase | 5-amino-1-(5-phospho-D-ribosyl)imidazole + ATP + Bicarbonate -> 5-phosphoribosyl-5-carboxyaminoimidazole + ADP + H+ + Phosphate | cytosol | 6.3.4.18 | WP_084428265.1 | -
Phosphoribosylaminoimidazole carboxylase (mutase rxn) | 5-amino-1-(5-phospho-D-ribosyl)imidazole-4-carboxylate <-> 5-phosphoribosyl-5-carboxyaminoimidazole | cytosol | 5.4.99.18 | WP_068140452.1 or WP_084428265.1 | -
Aspartate carbamoyltransferase | L-Aspartate + Carbamoyl phosphate -> N-Carbamoyl-L-aspartate + H+ + Phosphate | cytosol | 2.1.3.2 | WP_068138417.1 or WP_068142176.1 | -
Dihydroorotase | (S)-Dihydroorotate + H2O <-> N-Carbamoyl-L-aspartate + H+ | cytosol | 3.5.2.3 | WP_068142164.1 or WP_084428333.1 | -
CTP synthase (glutamine) | ATP + L-Glutamine + H2O + UTP -> ADP + CTP + L-Glutamate + 2 H+ + Phosphate | cytosol | 6.3.4.2 | WP_068131390.1 | -
Dihydroorotic acid (menaquinone-8) | (S)-Dihydroorotate + Menaquinone 8 -> Menaquinol 8 + Orotate | cytosol | - | WP_084426296.1 and WP_084426363.1 | -
Orotate phosphoribosyltransferase | Orotidine 5'-phosphate + Diphosphate <-> Orotate + 5-Phospho-alpha-D-ribose 1-diphosphate | cytosol | 2.4.2.10 | WP_068129658.1 | -
Glutamine phosphoribosyldiphosphate amidotransferase | L-Glutamine + H2O + 5-Phospho-alpha-D-ribose 1-diphosphate -> L-Glutamate + Diphosphate + 5-Phospho-beta-D-ribosylamine | cytosol | 2.4.2.14 | WP_068137362.1 | -
Phosphoribosylglycinamide synthase | ATP + Glycine + 5-Phospho-beta-D-ribosylamine <-> ADP + N1-(5-Phospho-D-ribosyl)glycinamide + H+ + Phosphate | cytosol | 6.3.4.13 | WP_068131337.1 | -
IMP dehydrogenase | H2O + IMP + Nicotinamide adenine dinucleotide -> H+ + Nicotinamide adenine dinucleotide - reduced + Xanthosine 5'-phosphate | cytosol | 1.1.1.205 | WP_068137251.1 | -
GMP synthase | ATP + Ammonium + Xanthosine 5'-phosphate -> AMP + GMP + 2 H+ + Diphosphate | cytosol | 6.3.5.2 | WP_068136414.1 | -
GMP synthase | ATP + L-Glutamine + H2O + Xanthosine 5'-phosphate -> AMP + L-Glutamate + GMP + 2 H+ + Diphosphate | cytosol | 6.3.5.2 | WP_068136414.1 | -
Orotidine-5'-phosphate decarboxylase | H+ + Orotidine 5'-phosphate -> CO2 + UMP | cytosol | 4.1.1.23 | WP_068132255.1 | -
Phosphoribosylaminoimidazolesuccinocarboxamide synthase | 5-amino-1-(5-phospho-D-ribosyl)imidazole-4-carboxylate + L-Aspartate + ATP -> (S)-2-[5-Amino-1-(5-phospho-D-ribosyl)imidazole-4-carboxamido]succinate + ADP + H+ + Phosphate | cytosol | 6.3.2.6 | WP_068129663.1 | -

Genes: WP_084425925.1, WP_068131187.1, WP_084428015.1, WP_084428265.1, WP_068140452.1, WP_068138417.1, WP_068142176.1, WP_068131390.1, WP_084426296.1, WP_084426363.1, WP_068142164.1, WP_084428333.1, WP_068131971.1, WP_068137362.1, WP_068136414.1, WP_068137251.1, WP_068132255.1, WP_068129658.1, WP_068131337.1, WP_068130579.1, WP_068129663.1, WP_068136727.1, WP_068142822.1